LPS core biosynthesis in Dyadobacter soli

Class: Bacterial outer membrane biogenesis. Proteins placed by automatic annotation (unreviewed entries).

Member: lipid IVA 3-deoxy-D-manno-octulosonic acid transferase (EC 2.4.99.12). Genes: SAMN04487996_12468 (A0A1G7XP62)
  lipid IVA (E. coli) + CMP-3-deoxy-beta-D-manno-octulosonate = alpha-Kdo-(2->6)-lipid IVA (E. coli) + CMP + H(+) [RHEA:28066]
